A KEGG organism pathway
Organism: Halosquirtibacter laminarini (Prokaryotes > Bacteria > Bacteroidota > Halosquirtibacter)
Genes are placed on KEGG's reference pathway by orthology. The organism may not use every step.
Only part of this genome's gene assignments is listed here.

Reactions:
L-Glutamate <=> Ammonia. L-Glutamate + NADP+ + H2O <=> 2-Oxoglutarate + Ammonia + NADPH + H+ (R00248, EC 1.4.1.13, 1.4.1.4). Catalysed by glutamate dehydrogenase (NADP+): gdhA (K4L44_12435); glutamate synthase (NADPH) large chain: gltB (K4L44_14360).
L-Glutamine => L-Glutamate. 2 L-Glutamate + NADP+ <=> L-Glutamine + 2-Oxoglutarate + NADPH + H+ (R00114, EC 1.4.1.13). Catalysed by glutamate synthase (NADPH) large chain: gltB.
CO2 => HCO3-. HCO3- + H+ <=> CO2 + H2O (R10092, EC 4.2.1.1). Catalysed by carbonic anhydrase: K4L44_03150.
Hydroxylamine => Ammonia. Ammonia + NAD+ + H2O <=> Hydroxylamine + NADH + H+ (R00143, EC 1.7.99.1). Catalysed by hydroxylamine reductase: hcp (K4L44_02705).

The pathway described above: Nitrogen metabolism - Halosquirtibacter laminarini
KEGG pathway hlam00910
Class: Metabolism > Energy metabolism

The biological process of the nitrogen cycle is a complex interplay among different microorganisms catalyzing different reactions, where nitrogen is found in various oxidation states ranging from +5 in nitrate to -3 in ammonia. The core nitrogen cycle involves four reduction pathways and two oxidation pathways. Nitrogen fixation is the process of reducing atmospheric molecular nitrogen to ammonia, a biologically useful reduced form incorporated into amino acids and other vital compounds. The ability of fixing atmospheric nitrogen by the nitrogenase enzyme complex is present in restricted prokaryotes (diazotrophs). The other reduction pathways are assimilatory nitrate reduction and dissimilatory nitrate reduction both for conversion to ammonia, and denitrification. Denitrification is a respiration in which nitrate or nitrite is reduced as a terminal electron acceptor under low oxygen or anoxic conditions, producing gaseous nitrogen compounds (N2, NO and N2O) to the atmosphere. The two oxidation pathways are nitrification and anaerobic ammonium oxidation (anammox). Nitrification is the oxidation of ammonia (NH3) with oxygen into nitrite followed by the oxidation of nitrite into nitrate. The first step is performed by ammonia-oxidizing microorganisms (e.g., Nitrosomonas and Nitrosococcus) and the second step by nitrite-oxidizing microorganisms (e.g., Nitrobacter). Anammox is a biochemical process of oxidizing ammonium (NH4+) into dinitrogen gas (N2) using nitrite as an electron acceptor. It occurs in the anammoxosome, a membrane bound compartment inside the cytoplasm, of anammox bacteria (e.g., Planctomycetes).
